Organism: Lupinus angustifolius. Proteins placed by automatic annotation (unreviewed entries).

Sub-pathway: (S)-tetrahydrodipicolinate from L-aspartate
Step 1 of 4: aspartate kinase (EC 2.7.2.4). Genes: TanjilG_08881 (A0A394DB81), TanjilG_06085 (A0A4P1RJ46)
  L-aspartate + ATP = 4-phospho-L-aspartate + ADP [RHEA:23776]
Step 1 of 4: aspartate kinase (EC 2.7.2.4); homoserine dehydrogenase (EC 1.1.1.3). Genes: TanjilG_07820 (A0A1J7FP27), TanjilG_31375 (A0A394DDA4)
  L-aspartate + ATP = 4-phospho-L-aspartate + ADP [RHEA:23776]
  L-homoserine + NADP(+) = L-aspartate 4-semialdehyde + NADPH + H(+) [RHEA:15761]
Step 2 of 4: aspartate-semialdehyde dehydrogenase (EC 1.2.1.11). Genes: TanjilG_10076 (A0A1J7GV17), TanjilG_31561 (A0A1J7GVM3), TanjilG_21935 (A0A1J7HUK5)
  L-aspartate 4-semialdehyde + phosphate + NADP(+) = 4-phospho-L-aspartate + NADPH + H(+) [RHEA:24284]
Step 3 of 4: 4-hydroxy-tetrahydrodipicolinate synthase (EC 4.3.3.7). Genes: TanjilG_20268 (A0A1J7I1C6), TanjilG_18601 (A0A394DL59), TanjilG_24900 (A0A4P1R054)
  L-aspartate 4-semialdehyde + pyruvate = (2S,4S)-4-hydroxy-2,3,4,5-tetrahydrodipicolinate + H2O + H(+) [RHEA:34171]

Sub-pathway: DL-2,6-diaminopimelate from LL-2,6-diaminopimelate
Step 1 of 1: diaminopimelate epimerase (EC 5.1.1.7). Genes: TanjilG_28316 (A0A4P1RIZ8)
  (2S,6S)-2,6-diaminopimelate = meso-2,6-diaminopimelate [RHEA:15393]

Pathway: L-lysine biosynthesis via DAP pathway (amino-acid biosynthesis) in Lupinus angustifolius.
